# Glyoxylate and dicarboxylate metabolism - Desulfurococcus mucosus
KEGG pathway dmu00630
Organism: Desulfurococcus mucosus (Prokaryotes > Archaea > Thermoproteota > Desulfurococcus)
Genes are placed on KEGG's reference pathway by orthology. The organism may not use every step.
Only part of this genome's gene assignments is listed here.
Class: Metabolism > Carbohydrate metabolism

Reactions:
Acetyl-CoA => Acetoacetyl-CoA. 2 Acetyl-CoA <=> CoA + Acetoacetyl-CoA (R00238, EC 2.3.1.9). Catalysed by acetyl-CoA C-acetyltransferase: Desmu_0383.
Propanoyl-CoA => (S)-Methylmalonyl-CoA. ATP + Propanoyl-CoA + HCO3- <=> ADP + Orthophosphate + (S)-Methylmalonyl-CoA (R01859, EC 6.4.1.3). Catalysed by biotin carboxyl carrier protein: Desmu_0387.
D-Ribulose 1,5-bisphosphate => 2-Phosphoglycolate + 3-Phospho-D-glycerate. D-Ribulose 1,5-bisphosphate + Oxygen <=> 3-Phospho-D-glycerate + 2-Phosphoglycolate (R03140, EC 4.1.1.39). Catalysed by ribulose-bisphosphate carboxylase large chain: Desmu_1141.
2-Phosphoglycolate => Glycolate. 2-Phosphoglycolate + H2O <=> Glycolate + Orthophosphate (R01334, EC 3.1.3.18). Catalysed by phosphoglycolate phosphatase: Desmu_0063, Desmu_0247; phosphoglycolate phosphatase: Desmu_0062.
Glycine => L-Serine. 5,10-Methylenetetrahydrofolate + Glycine + H2O <=> Tetrahydrofolate + L-Serine (R00945, EC 2.1.2.1). Catalysed by glycine hydroxymethyltransferase: Desmu_0681.
Glycine => Ammonia. Glycine + Tetrahydrofolate + NAD+ <=> 5,10-Methylenetetrahydrofolate + Ammonia + CO2 + NADH + H+ (R01221, EC 1.4.1.27). Catalysed by glycine cleavage system P protein (glycine dehydrogenase) subunit 1: Desmu_0679; glycine cleavage system P protein (glycine dehydrogenase) subunit 2: Desmu_0678; dihydrolipoyl dehydrogenase: Desmu_0677; glycine cleavage system T protein (aminomethyltransferase): Desmu_0680.
L-Glutamate => L-Glutamine. ATP + L-Glutamate + Ammonia <=> ADP + Orthophosphate + L-Glutamine (R00253, EC 6.3.1.2). Catalysed by glutamine synthetase: Desmu_0166.

Compounds on the reference map, across all species:
Oxygen; CO2; Ammonia; Pyruvate; Acetyl-CoA; L-Glutamate; 2-Oxoglutarate; Hydrogen peroxide; Oxaloacetate; Glycine; Succinate; Glyoxylate; Formate; L-Glutamine; L-Serine; Succinyl-CoA; Propanoyl-CoA; Butanoyl-CoA; (S)-Malate; Citrate; Glycolate; Hydroxypyruvate; 3-Phospho-D-glycerate; Oxalate; D-Glycerate; Glycolaldehyde; Isocitrate; Oxalyl-CoA; Acetoacetyl-CoA; cis-Aconitate; meso-Tartaric acid; 2-Phospho-D-glycerate; (S)-Methylmalonyl-CoA; Formyl-CoA; Crotonoyl-CoA; Pentanoyl-CoA; (R,R)-Tartaric acid; Dihydroxyfumarate; 2-Phosphoglycolate; 4-Hydroxy-2-oxoglutarate; 2-Hydroxy-3-oxopropanoate; D-Ribulose 1,5-bisphosphate; (R)-Methylmalonyl-CoA; Ethylene glycol; Mesaconate; 3-Ethylmalate; 3-Oxalomalate; 3-Propylmalate; Formyl phosphate; 2-Hydroxy-3-oxoadipate; 2-Hydroxy-3-oxosuccinate; trans-2,3-Epoxysuccinate; (R)-3-Hydroxybutanoyl-CoA; L-threo-3-Methylaspartate; L-Malyl-CoA; L-erythro-3-Methylmalyl-CoA; 2-Methylfumaryl-CoA; N-Formylderivatives; (2S)-Ethylmalonyl-CoA; (2S)-Methylsuccinyl-CoA; (2R)-Ethylmalonyl-CoA

Modules complete in this genome:
Glycine cleavage system (M00621)
Pentose bisphosphate pathway (nucleoside degradation), archaea, nucleoside/NMP => 3-PGA/glycerone phosphate (M00968)
